Organism: Protopolystoma xenopodis. Proteins placed by automatic annotation (unreviewed entries).

Other members. Genes: PXEA_LOCUS920 (A0A3S5A5E1), PXEA_LOCUS4394 (A0A3S5A9Z8)

Pathway: sphingolipid metabolism (lipid metabolism) in Protopolystoma xenopodis.
